UMP biosynthesis via de novo pathway in Streptomyces buecherae

Class: Pyrimidine metabolism. Proteins placed by automatic annotation (unreviewed entries).

Sub-pathway: (S)-dihydroorotate from bicarbonate
Step 1 of 3: carbamoyl-phosphate synthase (glutamine-hydrolyzing) (EC 6.3.5.5); glutaminase (EC 3.5.1.2). Genes: carA (HUT08_31420, A0A7H8NJZ9)
  hydrogencarbonate + L-glutamine + 2 ATP + H2O = carbamoyl phosphate + L-glutamate + 2 ADP + phosphate + 2 H(+) [RHEA:18633]
  L-glutamine + H2O = L-glutamate + NH4(+) [RHEA:15889]
Step 1 of 3: carbamoyl-phosphate synthase (glutamine-hydrolyzing) (EC 6.3.5.5); carbamoyl-phosphate synthase (ammonia) (EC 6.3.4.16). Genes: carB (HUT08_31425, A0A7H8NFQ2)
  hydrogencarbonate + L-glutamine + 2 ATP + H2O = carbamoyl phosphate + L-glutamate + 2 ADP + phosphate + 2 H(+) [RHEA:18633]
  hydrogencarbonate + NH4(+) + 2 ATP = carbamoyl phosphate + 2 ADP + phosphate + 2 H(+) [RHEA:18029]
Step 2 of 3: aspartate carbamoyltransferase (EC 2.1.3.2). Genes: pyrB (HUT08_31405, A0A7G8K7X1)
  carbamoyl phosphate + L-aspartate = N-carbamoyl-L-aspartate + phosphate + H(+) [RHEA:20013]
Step 3 of 3: dihydroorotase (EC 3.5.2.3). Genes: pyrC (HUT08_31410, A0A7H8NIT7)
  (S)-dihydroorotate + H2O = N-carbamoyl-L-aspartate + H(+) [RHEA:24296]

Sub-pathway: orotate from (S)-dihydroorotate (quinone route)
Step 1 of 1: dihydroorotate dehydrogenase (quinone) (EC 1.3.5.2). Genes: pyrD (HUT08_31430, A0A7H8NFS8)
  (S)-dihydroorotate + a quinone = orotate + a quinol [RHEA:30187]

Sub-pathway: UMP from orotate
Step 1 of 2: orotate phosphoribosyltransferase (EC 2.4.2.10). Genes: pyrE (HUT08_19905, A0A7H8NAP6)
  orotidine 5'-phosphate + diphosphate = orotate + 5-phospho-alpha-D-ribose 1-diphosphate [RHEA:10380]
Step 2 of 2: orotidine-5'-phosphate decarboxylase (EC 4.1.1.23). Genes: pyrF (HUT08_31435, A0A7H8NFU6)
  orotidine 5'-phosphate + H(+) = UMP + CO2 [RHEA:11596]
